Benzoate degradation in unclassified Gemmiger (metagenomic species pangenome msp_1520)
Subsystem of Gut microbiome atlas model msp_1520, a genome-scale metabolic model of unclassified Gemmiger (metagenomic species pangenome msp_1520). It holds 7 reactions.
The model file names no subsystems; reactions are grouped by the subsystem or pathway that their identifiers have in BiGG, VMH, KEGG or MetaCyc, so a group may be only a fragment of its pathway.

- NADPH + O2 + 2 H+ + 4-Hydroxybenzoate -> H2O + NADP + CO2 + Quinol in the cytosol. 4-hydroxybenzoate,NADPH:oxygen oxidoreductase (1-hydroxylating, (EC 1.14.13.64), no gene assigned.
- NADPH + H+ + Acetoacetyl-CoA -> NADP + (S)-3-Hydroxybutyryl-CoA in the cytosol. (S)-3-Hydroxybutanoyl-CoA:NADP+ oxidoreductase (EC 1.1.1.157), no gene assigned.
- H+ + Glutaconyl-1-CoA -> CO2 + Crotonyl-CoA in the cytosol. Glutaconyl-1-CoA carboxy-lyase (EC 4.1.1.70), no gene assigned.
- H+ + 4-Carboxymuconolactone <-> CO2 + 3-oxoadipate-enol-lactone in the cytosol. 4-Carboxymuconolactone carboxy-lyase (EC 4.1.1.44), no gene assigned.
- NADH + H+ + 2-Oxocyclohexane-1-carbonyl-CoA -> NAD + 2-Hydroxycyclohexane-1-carboxyl-CoA in the cytosol. rxn03864 (EC 1.1.1.-), no gene assigned.
- NADH + O2 + H+ + Benzoate -> NAD + cis-1,2-dihydroxybenzoate in the cytosol. benzoate 1,2-dioxygenase (EC 1.14.12.10), no gene assigned.
- NADPH + O2 + H+ + Benzoate -> NADP + cis-1,2-dihydroxybenzoate in the cytosol. rxn03898 (EC 1.14.12.10), no gene assigned.